Alpha-ribazole biosynthesis in Gluconacetobacter tumulicola

Class: Nucleoside biosynthesis. Proteins placed by automatic annotation (unreviewed entries).

Sub-pathway: alpha-ribazole from 5,6-dimethylbenzimidazole
Step 1 of 2: nicotinate-nucleotide--dimethylbenzimidazole phosphoribosyltransferase (EC 2.4.2.21). Genes: cobT (HLH29_16095, A0A7W4P9N6)
  5,6-dimethylbenzimidazole + nicotinate beta-D-ribonucleotide = alpha-ribazole 5'-phosphate + nicotinate + H(+) [RHEA:11196]
